L-isoleucine biosynthesis in Halobaculum saliterrae

Class: Amino-acid biosynthesis. Proteins placed by automatic annotation (unreviewed entries).

Sub-pathway: L-isoleucine from 2-oxobutanoate
Step 1 of 4: acetolactate synthase (EC 2.2.1.6). Genes: ilvB (GRX01_09845, A0A6B0SSV2)
  2 pyruvate + H(+) = (2S)-2-acetolactate + CO2 [RHEA:25249]
Step 2 of 4: ketol-acid reductoisomerase (NADP(+)) (EC 1.1.1.86); ketol-acid reductoisomerase [NAD(P)(+)] (EC 1.1.1.383); ketol-acid reductoisomerase (NAD(+)) (EC 1.1.1.382). Genes: ilvC (GRX01_09835, A0A6B0SSJ5)
  (2R)-2,3-dihydroxy-3-methylbutanoate + NADP(+) = (2S)-2-acetolactate + NADPH + H(+) [RHEA:22068]
  (2R,3R)-2,3-dihydroxy-3-methylpentanoate + NADP(+) = (S)-2-ethyl-2-hydroxy-3-oxobutanoate + NADPH + H(+) [RHEA:13493]
  (2R)-2,3-dihydroxy-3-methylbutanoate + NAD(+) = (2S)-2-acetolactate + NADH + H(+) [RHEA:30627]
Step 3 of 4: dihydroxy-acid dehydratase (EC 4.2.1.9). Genes: ilvD (GRX01_00425, A0A6B0SN84)
  (2R,3R)-2,3-dihydroxy-3-methylpentanoate = (S)-3-methyl-2-oxopentanoate + H2O [RHEA:27694]
  (2R)-2,3-dihydroxy-3-methylbutanoate = 3-methyl-2-oxobutanoate + H2O [RHEA:24809]
Step 4 of 4: branched-chain-amino-acid transaminase (EC 2.6.1.42). Genes: ilvE (GRX01_07340, A0A6B0SYU2)
  L-leucine + 2-oxoglutarate = 4-methyl-2-oxopentanoate + L-glutamate [RHEA:18321]
  L-isoleucine + 2-oxoglutarate = (S)-3-methyl-2-oxopentanoate + L-glutamate [RHEA:24801]
  L-valine + 2-oxoglutarate = 3-methyl-2-oxobutanoate + L-glutamate [RHEA:24813]

Not placed at a step:
Other members. Genes: GRX01_14615 (A0A6B0SUL9), ilvN (GRX01_09840, A0A6B0SVJ9)
